Organism: Alicycliphilus denitrificans K601. Proteins placed by automatic annotation (unreviewed entries).

Sub-pathway: 5-oxo-4,5-dihydro-2-furylacetate from catechol
Step 3 of 3: muconolactone Delta-isomerase (EC 5.3.3.4). Genes: Alide2_3665 (F4GDG1)
  (S)-muconolactone = (4,5-dihydro-5-oxofuran-2-yl)-acetate [RHEA:12348]

Pathway: beta-ketoadipate pathway (aromatic compound metabolism) in Alicycliphilus denitrificans K601.
